Aeromonas hydrophila CCL1

Carbohydrate-active enzymes of this genome, by CAZy family (locus or protein name [GenBank protein]).
Taxonomy ID: 644
Lineage: cellular organisms; Bacteria; Pseudomonadati; Pseudomonadota; Gammaproteobacteria; Aeromonadales; Aeromonadaceae; Aeromonas
Glycoside Hydrolases (GH) in 48 proteins; GlycosylTransferases (GT) in 36 proteins; Carbohydrate Esterases (CE) in 4 proteins; Auxiliary Activitys (AA) in 1 proteins; Carbohydrate-Binding Modules (CBM) in 19 proteins

GH1
  MIA32_10280 [XIH98956.1]
GH2
  MIA32_00950 [XIH97270.1]
  MIA32_22705 (EbgA) [XIH96923.1]
GH3
  MIA32_08525 [XIH98628.1]
GH4
  MIA32_23170 [XIH97003.1]
GH9
  MIA32_06115 [XIH98190.1]
GH13
  MIA32_16850 [XIH95834.1]
  MIA32_05705 [XIH98118.1]
  MIA32_16445 [XIH95754.1]
  MIA32_21165 [XIH96638.1]
  MIA32_19420 [XIH96310.1]
  MIA32_02375 (TreC) [XIH97529.1]
GH18+CBM5+CBM5
  MIA32_18430 [XIH96125.1]
GH19
  MIA32_13270 [XIH95146.1]
GH19+CBM5
  MIA32_12125 [XIH94941.1]
GH20
  MIA32_14935 [XIH95461.1]
  MIA32_06105 [XIH98188.1]
GH23
  MIA32_13685 (MltF) [XIH95223.1]
  MIA32_02545 (MltC) [XIH97556.1]
  MIA32_21925 [XIH99350.1]
  MIA32_16450 [XIH99315.1]
  MIA32_18545 [XIH96148.1]
  MIA32_12555 [XIH95014.1]
  MIA32_14785 [XIH95435.1]
GH23+CBM50+CBM50+CBM50
  MIA32_14755 [XIH99308.1]
GH24
  MIA32_18685 [XIH96176.1]
GH32
  MIA32_06745 [XIH98310.1]
GH33
  MIA32_16265 (fragment) [XIH95720.1]
GH36
  MIA32_19590 (AsT) [XIH96343.1]
  MIA32_13010 [XIH95103.1]
GH63
  MIA32_06025 (YgjK) [XIH98172.1]
GH73
  MIA32_07460 (FlgJ) [XIH98445.1]
GH77
  MIA32_03485 (MalQ) [XIH97713.1]
GH84
  MIA32_15220 [XIH95517.1]
GH102
  MIA32_11985 (MltA) [XIH94913.1]
GH103
  MIA32_05285 (MltB) [XIH98036.1]
  MIA32_10495 [XIH98992.1]
  MIA32_14875 (MltB) [XIH95450.1]
GH108
  MIA32_15525 [XIH95577.1]
GHnc
  MIA32_20570 [XIH96522.1]
  MIA32_20125 [XIH96438.1]
GT1
  MIA32_19170 [XIH99326.1]
  MIA32_05175 [XIH98014.1]
GT2
  MIA32_04615 [XIH97913.1]
  MIA32_07130 (fragment) [XIH98385.1]
  MIA32_18360 (ArnC) [XIH96112.1]
  MIA32_07145 [XIH98388.1]
  MIA32_16835 [XIH95831.1]
  MIA32_07150 [XIH98389.1]
  MIA32_22885 [XIH96951.1]
GT4
  MIA32_07225 [XIH98401.1]
  MIA32_07135 [XIH98386.1]
  MIA32_07205 [XIH98397.1]
GT4+CE4
  MIA32_00495 [XIH97183.1]
GT5
  MIA32_02470 (GlgA) [XIH97542.1]
GT9
  MIA32_00515 [XIH97186.1]
  MIA32_00245 [XIH97141.1]
  MIA32_22880 (WaaF) [XIH96950.1]
  MIA32_22890 [XIH96952.1]
GT19
  MIA32_16980 (LpxB) [XIH95860.1]
GT25
  MIA32_00505 [XIH97184.1]
GT28
  MIA32_02060 (MurG) [XIH97472.1]
GT30
  MIA32_22875 (WaaA) [XIH96949.1]
GT35
  MIA32_12455 [XIH94996.1]
GT51
  MIA32_03945 (MrcB) [XIH97802.1]
  MIA32_10465 (MtgA) [XIH99281.1]
  MIA32_05590 [XIH98095.1]
  MIA32_14090 (PbpC) [XIH95299.1]
GT83
  MIA32_18375 (ArnT) [XIH96115.1]
GT104
  MIA32_05435 (EarP) [XIH98065.1]
GT119
  MIA32_05295 (RodA) [XIH98038.1]
  MIA32_05290 (fragment) [XIH98037.1]
  MIA32_02055 (FtsW) [XIH97471.1]
GT121
  MIA32_00500 [XIH99226.1]
GTnc
  MIA32_07200 [XIH98396.1]
  MIA32_16845 [XIH95833.1]
  MIA32_14005 (PseG) [XIH95283.1]
CE9
  MIA32_19580 (NagA) [XIH96341.1]
  MIA32_14950 (NagA) [XIH95464.1]
CE11
  MIA32_02085 (LpxC) [XIH97477.1]
AA10+CBM73
  MIA32_20590 (GbpA) [XIH96526.1]
CBM5+GH19+CBM73
  MIA32_18420 [XIH99322.1]
CBM34+GH13
  MIA32_00710 (MalZ) [XIH97224.1]
CBM41+CBM48+GH13
  MIA32_20495 (PulA) [XIH96508.1]
CBM48+GH13
  MIA32_03490 (GlgB) [XIH97714.1]
  MIA32_03495 (GlgX) [XIH97715.1]
  MIA32_12275 (GlgX) [XIH94961.1]
CBM50
  MIA32_22450 [XIH96872.1]
  MIA32_19000 [XIH96234.1]
CBM50+CBM50
  MIA32_19465 [XIH96318.1]
CBM73+GH18+CBM5
  MIA32_04385 [XIH99244.1]
CBMnc
  MIA32_00175 [XIH97127.1]
  MIA32_20280 [XIH96468.1]